L-threonine biosynthesis in Sphingomonas sabuli

Class: Amino-acid biosynthesis. Proteins placed by automatic annotation (unreviewed entries).

Sub-pathway: L-threonine from L-aspartate
Step 1 of 5: aspartate kinase (EC 2.7.2.4). Genes: H8M03_10575 (A0A7G9L1E7)
  L-aspartate + ATP = 4-phospho-L-aspartate + ADP [RHEA:23776]
Step 2 of 5: aspartate-semialdehyde dehydrogenase (EC 1.2.1.11). Genes: asd (H8M03_01710, A0A7G9L3A5)
  L-aspartate 4-semialdehyde + phosphate + NADP(+) = 4-phospho-L-aspartate + NADPH + H(+) [RHEA:24284]
